MapMan bin: Phytohormone action > auxin > perception and signal transduction > substrate adaptor of SCF ubiquitin ligase (TIR1/AFB)
Species: Carpinus fangiana
Database: MapMan bin assignment (PLAZA 5.0)
Identifier: 11.2.2.1
Parent bin: Phytohormone action > auxin > perception and signal transduction

Genes assigned to this bin (4):
Cfa013707, Cfa006026, Cfa007181, Cfa000348
